# Glycerolipid metabolism - Brucella sp. 2002734562
KEGG pathway bru00561
Organism: Brucella sp. 2002734562 (Prokaryotes > Bacteria > Alphaproteobacteria > Brucella)
The steps and any description are KEGG's general ones. This genome's genes are matched to them by orthology.
Class: Metabolism > Lipid metabolism

Reactions
* 1-Acyl-sn-glycerol 3-phosphate => Phosphatidate. Phosphatidate + CoA <=> 1-Acyl-sn-glycerol 3-phosphate + Acyl-CoA (R02241, EC 2.3.1.51). Catalysed by 1-acyl-sn-glycerol-3-phosphate acyltransferase: BFS01_09505.
* Glycerol => sn-Glycerol 3-phosphate. ATP + Glycerol <=> ADP + sn-Glycerol 3-phosphate (R00847, EC 2.7.1.30). Catalysed by glycerol kinase: BFS01_14150.
* Acyl phosphate + sn-Glycerol 3-phosphate => 1-Acyl-sn-glycerol 3-phosphate. Acyl phosphate + sn-Glycerol 3-phosphate <=> 1-Acyl-sn-glycerol 3-phosphate + Orthophosphate (R12241, EC 2.3.1.275). Catalysed by acyl phosphate:glycerol-3-phosphate acyltransferase: BFS01_13400.
* 1,2-Diacyl-sn-glycerol => Phosphatidate. ATP + 1,2-Diacyl-sn-glycerol <=> ADP + Phosphatidate (R02240, EC 2.7.1.107). Catalysed by diacylglycerol kinase (ATP): BFS01_04920.
* Glycerone => Glycerone phosphate. Phosphoenolpyruvate + Glycerone <=> Pyruvate + Glycerone phosphate (R01012, EC 2.7.1.121). Catalysed by phosphoenolpyruvate---glycerone phosphotransferase subunit DhaK: BFS01_07815, BFS01_07830; phosphoenolpyruvate---glycerone phosphotransferase subunit DhaL: BFS01_07810, BFS01_07825.
* D-Glyceraldehyde <=> D-Glycerate. D-Glyceraldehyde + NAD+ + H2O <=> D-Glycerate + NADH + H+ (R01752, EC 1.2.1.3). Catalysed by aldehyde dehydrogenase (NAD+): BFS01_13075, BFS01_14965.
* D-Glycerate => 2-Phospho-D-glycerate. D-Glycerate + ATP <=> 2-Phospho-D-glycerate + ADP (R08572, EC 2.7.1.165). Catalysed by glycerate 2-kinase: BFS01_01830.
* Acyl-[acyl-carrier protein] => Acyl phosphate. Acyl-[acyl-carrier protein] + Orthophosphate <=> Acyl phosphate + Acyl-carrier protein (R12240, EC 2.3.1.274). Catalysed by phosphate acyltransferase: BFS01_03775.
